16bestgem Saccharina latissima FEMALE: L-lysine biosynthesis II
Organism: Saccharina latissima
6 reactions and 17 genes.

1. L-Aspartate-4-semialdehyde:NADP+ oxidoreductase (phosphorylating) (ASPARTATE-SEMIALDEHYDE-DEHYDROGENASE-RXN)
   L-aspartate 4-semialdehyde + phosphate + NADP+ <-> L-aspartyl-4-phosphate + NADPH + H+  (cytosol)
   Genes: S_latissima_F_contig61_13921_1

2. ATP:L-aspartate 4-phosphotransferase (ASPARTATEKIN-RXN)
   L-aspartate + ATP -> L-aspartyl-4-phosphate + ADP  (cytosol)
   Genes: (S_latissima_F_contig1326_2462_1) or (S_latissima_F_contig212_6471_1) or (S_latissima_F_contig1166_1309_1) or (S_latissima_F_contig2822_8813_1) or (S_latissima_F_contig183_5196_1 and S_latissima_F_contig1373_2772_1)

3. LL-2,6-Diaminoheptanedioate 2-epimerase (DIAMINOPIMEPIM-RXN)
   L,L-diaminopimelate <-> meso-diaminopimelate  (cytosol)
   Genes: S_latissima_F_contig1609_4165_1

4. meso-2,6-Diaminoheptanedioate carboxy-lyase (DIAMINOPIMDECARB-RXN)
   meso-diaminopimelate + H+ -> L-lysine + CO2  (cytosol)
   Genes: (S_latissima_F_contig1519_3636_1) or (S_latissima_F_contig49_12375_1) or (S_latissima_F_contig31_9482_1 and S_latissima_F_contig31_9481_1)

5. L-Aspartate-4-semialdehyde hydro-lyase (adding pyruvate and (DIHYDRODIPICSYN-RXN)
   pyruvate + L-aspartate 4-semialdehyde -> (2S,4S)-4-hydroxy-2,3,4,5-tetrahydrodipicolinate + H2O + H+  (cytosol)
   Genes: (S_latissima_F_contig1521_3663_1) or (S_latissima_F_contig1132_1111_1) or (S_latissima_F_contig1560_3891_1 and S_latissima_F_contig1560_3890_1) or (S_latissima_F_contig1560_3890_1)

6. RXN-14014
   (2S,4S)-4-hydroxy-2,3,4,5-tetrahydrodipicolinate + NAD(P)H + H+ -> (S)-2,3,4,5-tetrahydrodipicolinate + NAD(P)+ + H2O  (cytosol)
   Genes: S_latissima_F_contig84_16278_1

Genes: S_latissima_F_contig61_13921_1, S_latissima_F_contig1326_2462_1, S_latissima_F_contig212_6471_1, S_latissima_F_contig1166_1309_1, S_latissima_F_contig2822_8813_1, S_latissima_F_contig183_5196_1, S_latissima_F_contig1373_2772_1, S_latissima_F_contig1519_3636_1, S_latissima_F_contig49_12375_1, S_latissima_F_contig31_9482_1, S_latissima_F_contig31_9481_1, S_latissima_F_contig1609_4165_1, S_latissima_F_contig1521_3663_1, S_latissima_F_contig1132_1111_1, S_latissima_F_contig1560_3891_1, S_latissima_F_contig1560_3890_1, S_latissima_F_contig84_16278_1